Peptidoglycan biosynthesis in Neisseria lactamica

Class: Cell wall biogenesis. Proteins placed by automatic annotation (unreviewed entries).

Member: D-alanine--D-alanine ligase (EC 6.3.2.4). Genes: ddl (NCTC10616_01360, A0A378VL21)
  2 D-alanine + ATP = D-alanyl-D-alanine + ADP + phosphate + H(+) [RHEA:11224]
Member: UDP-N-acetylmuramate dehydrogenase (EC 1.3.1.98). Genes: murB (NCTC10616_00487, A0A378VL02)
  UDP-N-acetyl-alpha-D-muramate + NADP(+) = UDP-N-acetyl-3-O-(1-carboxyvinyl)-alpha-D-glucosamine + NADPH + H(+) [RHEA:12248]
Member: glutamate racemase (EC 5.1.1.3). Genes: glr (NCTC10616_01337, A0A378VLL4)
  L-glutamate = D-glutamate [RHEA:12813]
Member: UDP-N-acetylmuramoyl-L-alanine--D-glutamate ligase (EC 6.3.2.9). Genes: murD (NCTC10616_01364, A0A378VNI1)
  UDP-N-acetyl-alpha-D-muramoyl-L-alanine + D-glutamate + ATP = UDP-N-acetyl-alpha-D-muramoyl-L-alanyl-D-glutamate + ADP + phosphate + H(+) [RHEA:16429]
Member: UDP-N-acetylglucosamine 1-carboxyvinyltransferase (EC 2.5.1.7). Genes: murA (NCTC10616_01811, A0A378VPR7)
  phosphoenolpyruvate + UDP-N-acetyl-alpha-D-glucosamine = UDP-N-acetyl-3-O-(1-carboxyvinyl)-alpha-D-glucosamine + phosphate [RHEA:18681]
Member: UDP-N-acetylmuramate--L-alanine ligase (EC 6.3.2.8). Genes: murC (NCTC10616_01361, A0A378VN09)
  UDP-N-acetyl-alpha-D-muramate + L-alanine + ATP = UDP-N-acetyl-alpha-D-muramoyl-L-alanine + ADP + phosphate + H(+) [RHEA:23372]
Member: UDP-N-acetylmuramoyl-L-alanyl-D-glutamate--2,6-diaminopimelate ligase (EC 6.3.2.13). Genes: murE (NCTC10616_01370, A0A378VL31)
  UDP-N-acetyl-alpha-D-muramoyl-L-alanyl-D-glutamate + meso-2,6-diaminopimelate + ATP = UDP-N-acetyl-alpha-D-muramoyl-L-alanyl-gamma-D-glutamyl-meso-2,6-diaminopimelate + ADP + phosphate + H(+) [RHEA:23676]
Member: peptidoglycan glycosyltransferase (EC 2.4.99.28). Genes: mrcA (NCTC10616_00112, A0A378VI67), mtgA (NCTC10616_01420, A0A378VLA0), ftsW (NCTC10616_01363, A0A378VNK7)
  [GlcNAc-(1->4)-Mur2Ac(oyl-L-Ala-gamma-D-Glu-L-Lys-D-Ala-D-Ala)](n)-di-trans,octa-cis-undecaprenyl diphosphate + beta-D-GlcNAc-(1->4)-Mur2Ac(oyl-L-Ala-gamma-D-Glu-L-Lys-D-Ala-D-Ala)-di-trans,octa-cis-undecaprenyl diphosphate = [GlcNAc-(1->4)-Mur2Ac(oyl-L-Ala-gamma-D-Glu-L-Lys-D-Ala-D-Ala)](n+1)-di-trans,octa-cis-undecaprenyl diphosphate + di-trans,octa-cis-undecaprenyl diphosphate + H(+) [RHEA:23708]
Member: UDP-N-acetylmuramoyl-tripeptide--D-alanyl-D-alanine ligase (EC 6.3.2.10). Genes: murF (NCTC10616_01368, A0A378VL46)
  D-alanyl-D-alanine + UDP-N-acetyl-alpha-D-muramoyl-L-alanyl-gamma-D-glutamyl-meso-2,6-diaminopimelate + ATP = UDP-N-acetyl-alpha-D-muramoyl-L-alanyl-gamma-D-glutamyl-meso-2,6-diaminopimeloyl-D-alanyl-D-alanine + ADP + phosphate + H(+) [RHEA:28374]
Member: phospho-N-acetylmuramoyl-pentapeptide-transferase (EC 2.7.8.13). Genes: mraY (NCTC10616_01366, A0A1V0DR43)
  UDP-N-acetyl-alpha-D-muramoyl-L-alanyl-gamma-D-glutamyl-meso-2,6-diaminopimeloyl-D-alanyl-D-alanine + di-trans,octa-cis-undecaprenyl phosphate = di-trans,octa-cis-undecaprenyl diphospho-N-acetyl-alpha-D-muramoyl-L-alanyl-D-glutamyl-meso-2,6-diaminopimeloyl-D-alanyl-D-alanine + UMP [RHEA:28386]
Member: undecaprenyldiphospho-muramoylpentapeptide beta-N-acetylglucosaminyltransferase (EC 2.4.1.227). Genes: murG (NCTC10616_01362, A0A378VLN7)
  di-trans,octa-cis-undecaprenyl diphospho-N-acetyl-alpha-D-muramoyl-L-alanyl-D-glutamyl-meso-2,6-diaminopimeloyl-D-alanyl-D-alanine + UDP-N-acetyl-alpha-D-glucosamine = di-trans,octa-cis-undecaprenyl diphospho-[N-acetyl-alpha-D-glucosaminyl-(1->4)]-N-acetyl-alpha-D-muramoyl-L-alanyl-D-glutamyl-meso-2,6-diaminopimeloyl-D-alanyl-D-alanine + UDP + H(+) [RHEA:31227]
Other members. Genes: ynhG (NCTC10616_01327, A0A378VFW7), dacA (NCTC10616_00534, A0A378VKW1), mviN (NCTC10616_01892, A0A378VMZ1), penA (NCTC10616_01371, A0A378VN18)
